Protein homeostasis > autophagy > nucleation complexes > regulatory kinase component VPS15
Marchantia polymorpha, MapMan bin assignment (PLAZA 5.0)

Identifier: 19.3.2.4
Parent bin: Protein homeostasis > autophagy > nucleation complexes

Genes assigned to this bin (1):
- Mapoly0002s0158
